# LCK
Organism: Homo sapiens

Predicted complexes listed under this subunit:
1. LCK, RFESD [hu.MAP3]
2. LCK, RFESD, RSPH9 [hu.MAP3]